Lipid metabolism > sphingolipid metabolism > ceramide biosynthesis > serine C-palmitoyltransferase activity > serine C-palmitoyltransferase complex
Beta vulgaris subsp. vulgaris, MapMan bin assignment (MapMan store resource 534)

Identifier: 5.4.1.1.1
Parent bin: Lipid metabolism > sphingolipid metabolism > ceramide biosynthesis > serine C-palmitoyltransferase activity
Child terms with annotated genes: Lipid metabolism > sphingolipid metabolism > ceramide biosynthesis > serine C-palmitoyltransferase activity > serine C-palmitoyltransferase complex > catalytic subunit LCB1 (1); Lipid metabolism > sphingolipid metabolism > ceramide biosynthesis > serine C-palmitoyltransferase activity > serine C-palmitoyltransferase complex > catalytic subunit LCB2 (1)

Lipid metabolism > sphingolipid metabolism > ceramide biosynthesis > serine C-palmitoyltransferase activity > serine C-palmitoyltransferase complex > catalytic subunit LCB1 (1):
bv1_016420_upus

Lipid metabolism > sphingolipid metabolism > ceramide biosynthesis > serine C-palmitoyltransferase activity > serine C-palmitoyltransferase complex > catalytic subunit LCB2 (1):
- bv5_113080_emnt
